Organism: Rhodomicrobium udaipurense. Proteins placed by automatic annotation (unreviewed entries).

Member: lipid IVA 3-deoxy-D-manno-octulosonic acid transferase (EC 2.4.99.12). Genes: JDN41_07090 (A0A8I1GA36)
  lipid IVA (E. coli) + CMP-3-deoxy-beta-D-manno-octulosonate = alpha-Kdo-(2->6)-lipid IVA (E. coli) + CMP + H(+) [RHEA:28066]

Pathway: LPS core biosynthesis (bacterial outer membrane biogenesis) in Rhodomicrobium udaipurense.
